Pathway: RNA polymerase - Stygiolobus azoricus
KEGG pathway sazo03020
Organism: Stygiolobus azoricus (Prokaryotes > Archaea > Thermoproteota > Stygiolobus)
Genes are placed on KEGG's reference pathway by orthology. The organism may not use every step.
Class: Genetic Information Processing > Transcription

Genes:
- D1868_01695: DNA-directed RNA polymerase subunit B [K13798; EC 2.7.7.6]
- rpoA1 (D1868_01690): DNA-directed RNA polymerase subunit A' [K03041; EC 2.7.7.6]
- rpoA2 (D1868_01685): DNA-directed RNA polymerase subunit A'' [K03042; EC 2.7.7.6]
- D1868_09600: DNA-directed RNA polymerase subunit D [K03047; EC 2.7.7.6]
- D1868_08170: DNA-directed RNA polymerase subunit L [K03056; EC 2.7.7.6]
- D1868_02525: DNA-directed RNA polymerase [K03049; EC 2.7.7.6]
- D1868_01975: DNA-directed RNA polymerase subunit G [K03052; EC 2.7.7.6]
- D1868_01700: DNA-directed RNA polymerase subunit H [K03053; EC 2.7.7.6]
- D1868_04650: DNA-directed RNA polymerase subunit K [K03055; EC 2.7.7.6]
- D1868_09620: DNA-directed RNA polymerase subunit N [K03058; EC 2.7.7.6]
- D1868_02730: DNA-directed RNA polymerase subunit P [K03059; EC 2.7.7.6]
- D1868_02440: RNA polymerase Rpo13 [K00960; EC 2.7.7.6]
